(R)-pantothenate biosynthesis in Acinetobacter rongchengensis

Class: Cofactor biosynthesis. Proteins placed by automatic annotation (unreviewed entries).

Sub-pathway: (R)-pantoate from 3-methyl-2-oxobutanoate
Step 1 of 2: 3-methyl-2-oxobutanoate hydroxymethyltransferase (EC 2.1.2.11). Genes: panB (D7V20_10170, A0A3A8F3I8)
  (6R)-5,10-methylene-5,6,7,8-tetrahydrofolate + 3-methyl-2-oxobutanoate + H2O = 2-dehydropantoate + (6S)-5,6,7,8-tetrahydrofolate [RHEA:11824]
Step 2 of 2: 2-dehydropantoate 2-reductase (EC 1.1.1.169). Genes: D7V20_11025 (A0A3A8F8B9)
  (R)-pantoate + NADP(+) = 2-dehydropantoate + NADPH + H(+) [RHEA:16233]

Sub-pathway: beta-alanine from L-aspartate
Step 1 of 1: aspartate 1-decarboxylase (EC 4.1.1.11). Genes: panD (D7V20_05940, A0A3A8FD50)
  L-aspartate + H(+) = beta-alanine + CO2 [RHEA:19497]

Sub-pathway: (R)-pantothenate from (R)-pantoate and beta-alanine
Step 1 of 1: pantoate--beta-alanine ligase (AMP-forming) (EC 6.3.2.1). Genes: panC (D7V20_10165, A0A3A8ETY7)
  (R)-pantoate + beta-alanine + ATP = (R)-pantothenate + AMP + diphosphate + H(+) [RHEA:10912]
